Chromatin organisation > nucleosome remodeling > SWI/SNF chromatin remodeling complexes > plant-specific components > component DSSP-related
Arabidopsis thaliana, MapMan bin assignment (PLAZA 5.0)

Identifier: 12.4.1.3.3
Parent bin: Chromatin organisation > nucleosome remodeling > SWI/SNF chromatin remodeling complexes > plant-specific components

Genes assigned to this bin (4):
AT3G29385, AT5G07980, AT5G07970, AT5G07940
